AGORA2 Dorea longicatena ERR2221186: Alanine and aspartate metabolism
Organism: Dorea longicatena ERR2221186
7 reactions and 8 genes.

reaction | equation | compartment | EC | gene rule | PMID
ALAD_R: Alanine dehydrogenase (EC 1.4.1.1) | L-alanine + H2O + NAD+ ⇌ H+ + NADH + Ammonium + Pyruvate | cytosol | 1.4.1.1 | ERR2221186.contigs.RAST.CDS.767 | -
ALAR: Alanine Racemase | L-alanine ⇌ D-alanine | cytosol | 5.1.1.1 | ERR2221186.contigs.RAST.CDS.141 | -
ALAALA: D-alanine--D-alanine ligase (EC 6.3.2.4) | 2 D-alanine + ATP → ADP + D-Alanyl-D-alanine + H+ + phosphate | cytosol | 6.3.2.4 | - | -
ARGSS: Argininosuccinate Synthase | L-aspartate + ATP + L-citrulline → AMP + N(omega)-(L-Arginino)succinate + H+ + Diphosphate | cytosol | 6.3.4.5 | ERR2221186.contigs.RAST.CDS.1225 | -
ARGSL: Argininosuccinate Lyase | N(omega)-(L-Arginino)succinate ⇌ L-arginine + Fumarate | cytosol | 4.3.2.1 | ERR2221186.contigs.RAST.CDS.465 | -
ASNS2: asparagine synthetase | L-aspartate + ATP + Ammonium → AMP + L-asparagine + H+ + Diphosphate | cytosol | 6.3.1.1 | ERR2221186.contigs.RAST.CDS.1797 | -
ASPTA: Aspartate Transaminase | 2-Oxoglutarate + L-aspartate ⇌ L-glutamate + Oxaloacetate | cytosol | 2.6.1.1 | ERR2221186.contigs.RAST.CDS.383 or ERR2221186.contigs.RAST.CDS.2789 or ERR2221186.contigs.RAST.CDS.1252 | -

Genes: ERR2221186.contigs.RAST.CDS.767, ERR2221186.contigs.RAST.CDS.141, ERR2221186.contigs.RAST.CDS.465, ERR2221186.contigs.RAST.CDS.1225, ERR2221186.contigs.RAST.CDS.1797, ERR2221186.contigs.RAST.CDS.383, ERR2221186.contigs.RAST.CDS.2789, ERR2221186.contigs.RAST.CDS.1252